A KEGG organism pathway
Organism: Serinus canaria (common canary) (Eukaryotes > Animals > Birds > Passeriformes)
Projected from a reference pathway through KEGG orthologs, so not all of it need apply to this organism.

[Genes]
- AMPD1 (103822327): AMP deaminase 1 isoform X1 [K01490; EC 3.5.4.6]
- AMPD2 (103822425): AMP deaminase 2 [K01490; EC 3.5.4.6]
- AMPD3 (103826803): AMP deaminase 3 isoform X2 [K01490; EC 3.5.4.6]
- ATP1A1 (103827109): sodium/potassium-transporting ATPase subunit alpha-1 [K01539; EC 7.2.2.13]
- ATP1B1 (103812425): sodium/potassium-transporting ATPase subunit beta-1 isoform X1 [K01540]
- ATP1B3 (103815419): sodium/potassium-transporting ATPase subunit beta-3 [K01540]
- ATP1B4 (103816394): protein ATP1B4 isoform X2 [K01540]
- ENO1 (103820786): alpha-enolase [K01689; EC 4.2.1.11]
- ENO2 (103827161): gamma-enolase [K01689; EC 4.2.1.11]
- FMN2 (103818575): formin-2 isoform X1 [K02184]
- DAAM2 (103817307): disheveled-associated activator of morphogenesis 2 isoform X1 [K04512]
- DAAM1 (103826351): disheveled-associated activator of morphogenesis 1 isoform X1 [K04512]
- THBS2 (103818488): thrombospondin-2 [K04659]
- THBS4 (103819500): thrombospondin-4 [K04659]
- THBS3 (103824037): thrombospondin-3 [K04659]
- COMP (103824527): cartilage oligomeric matrix protein [K04659]
- DCN (103813402): decorin [K04660]
- LAMA2 (103821940): laminin, alpha 1/2 [K05637]
- LAMA1 (103826739): laminin, alpha 1/2 [K05637]
- ACTB (103817621): actin, cytoplasmic 1 [K05692]
- 103823197: actin, cytoplasmic type 5 [K05692]
- VCL (103814000): vinculin isoform X2 [K05700]
- FN1 (103814579): fibronectin isoform X1 [K05717]
- ITGB1 (103813076): integrin beta-1 isoform X1 [K05719]
- MYL1 (103814573): myosin light chain 1/3, skeletal muscle isoform isoform X1 [K05738]
- DIAPH2 (103816452): LOW QUALITY PROTEIN: protein diaphanous homolog 2 [K05741]
- DIAPH3 (103812253): protein diaphanous homolog 3 isoform X1 [K05745]
- TNNC1 (103816983): troponin C, slow skeletal and cardiac muscles [K05865]
- SPTAN1 (103819028): spectrin alpha chain, non-erythrocytic 1 isoform X1 [K06114]
- SPTBN1 (103819254): spectrin beta chain, non-erythrocytic 1 isoform X2 [K06115]
- SPTBN5 (103826982): spectrin beta chain, non-erythrocytic 5 [K06115]
- COL1A2 (103812824): collagen type I alpha [K06236]
- COL1A1 (103823046): collagen type I alpha [K06236]
- COL4A1 (103812408): collagen alpha-1(IV) chain [K06237]
- COL4A2 (103812664): collagen alpha-2(IV) chain isoform X1 [K06237]
- COL4A3 (103815656): collagen alpha-3(IV) chain [K06237]
- COL4A4 (103815657): collagen alpha-4(IV) chain [K06237]
- COL4A5 (103816521): collagen alpha-5(IV) chain isoform X1 [K06237]
- COL4A6 (103816522): collagen alpha-6(IV) chain isoform X2 [K06237]
- COL6A3 (103814584): collagen alpha-3(VI) chain isoform X5 [K06238]
- COL6A2 (103814590): collagen alpha-2(VI) chain isoform X1 [K06238]
- COL6A1 (103814591): collagen alpha-1(VI) chain [K06238]
- HSPG2 (103820959): LOW QUALITY PROTEIN: basement membrane-specific heparan sulfate proteoglycan core protein [K06255]
- SDC1 (103823003): syndecan-1 [K06257]
- DAG1 (103816954): dystroglycan 1 [K06265]
- TLN2 (103815956): talin-2 isoform X1 [K06271]
- TLN1 (103822892): LOW QUALITY PROTEIN: talin-1 [K06271]
- ZYX (103827170): zyxin [K06273]
- ITGA2B (103821768): integrin alpha-IIb [K06476]
- ITGA1 (103821089): integrin alpha-1 [K06480]
- ITGA2 (103821090): integrin alpha-2 [K06481]
- ITGA3 (103825237): LOW QUALITY PROTEIN: integrin alpha-3 [K06482]
- ITGA4 (103814710): LOW QUALITY PROTEIN: integrin alpha-4 [K06483]
- ITGA6 (103814436): integrin alpha-6 isoform X2 [K06485]
- ITGAV (103814560): integrin alpha-V [K06487]
- ITGB3 (103821681): integrin beta-3 isoform X1 [K06493]
- ITGB4 (103820000): integrin beta-4 isoform X6 [K06525]
- ITGA8 (103813103): integrin alpha-8 isoform X1 [K06584]
- ITGA9 (103823811): integrin alpha-9 [K06585]
- ITGA11 (103816255): integrin alpha-11 [K06587]
- ITGB5 (103814308): integrin beta-5 [K06588]
- ITGB6 (103814382): integrin beta-6 [K06589]
- ITGB8 (103812872): integrin beta-8 isoform X1 [K06591]
- VCAN (103823054): versican core protein [K06793]
- FBN1 (103816018): LOW QUALITY PROTEIN: fibrillin-1 [K06825]
- NID1 (103818568): nidogen (entactin) [K06826]
- NID2 (103826834): nidogen (entactin) [K06826]
- DSG2 (103816074): desmoglein 2 [K07597]
- DSC1 (103827173): desmocollin 2 [K07601]
- VIM (103812791): vimentin [K07606]
- DES (103814374): desmin [K07610]
- 103816200: LOW QUALITY PROTEIN: lamin-L(III)-like [K07611]
- LMNB2 (103821869): lamin-B2 isoform X1 [K07611]
- LMNB1 (103823231): LOW QUALITY PROTEIN: lamin-B1 [K07611]
- COL9A3 (103818867): collagen type IX alpha [K08131]
- COL9A2 (103822655): collagen type IX alpha [K08131]
- COL9A1 (103822678): collagen type IX alpha [K08131]
- CAPN3 (103826645): calpain-3 isoform X1 [K08573; EC 3.4.22.54]
- ANK2 (103815713): ankyrin-2 isoform X1 [K09255]
- ANK3 (103814056): ankyrin-3 isoform X1 [K09259]
- TPM3 (103823969): tropomyosin alpha-3 chain isoform X9 [K09290]
- CSRP2 (103813430): cysteine and glycine-rich protein [K09377]
- CSRP1 (103822362): cysteine and glycine-rich protein [K09377]
- CSRP3 (103823619): cysteine and glycine-rich protein [K09377]
- JUP (103821602): junction plakoglobin [K10056]
- MYL2 (103818146): myosin regulatory light chain 2, ventricular/cardiac muscle isoform [K10351]
- MYH9 (103813216): myosin-9 [K10352]
- MYH11 (103817704): myosin-11 isoform X1 [K10352]
- MYH10 (103819902): myosin-10 [K10352]
- ACTA1 (103818506): actin, alpha skeletal muscle [K10354]
- CAPZA2 (103813466): F-actin-capping protein subunit alpha-2 isoform X1 [K10364]
- CAPZA1 (103823265): F-actin-capping protein subunit alpha-1 [K10364]
- CAPZB (103824345): F-actin-capping protein subunit beta isoform X1 [K10365]
- 103816003: tropomodulin-3 [K10370]
- TMOD2 (103816004): tropomodulin-2 [K10370]
- TMOD1 (103821838): tropomodulin-1 isoform X1 [K10370]
- VPS72 (103824991): vacuolar protein sorting-associated protein 72 homolog [K10370]
- TNNI1 (103822363): troponin I, slow skeletal muscle [K10371]
- TPM1 (103815954): tropomyosin alpha-1 chain isoform X2 [K10373]
- TPM2 (103822891): tropomyosin beta chain isoform X1 [K10375]
- TPM4 (103824118): tropomyosin alpha-4 chain isoform X2 [K10375]
- DSP (103815845): desmoplakin isoform X1 [K10381]
- TRIM54 (103824594): tripartite motif-containing protein 54 [K10653]
- TRIM55 (103812635): tripartite motif-containing protein 55 [K10654]
- TRIM63 (103823581): tripartite motif-containing protein 63 [K10655; EC 2.3.2.27]
- TNNC2 (103818652): troponin C, skeletal muscle [K12042]
- TNNI2 (103826748): troponin I, fast skeletal muscle isoform X1 [K12043]
- TNNT2 (103822364): troponin T, cardiac muscle isoform X1 [K12045]
- TNNT3 (103826751): troponin T, fast skeletal muscle isoform X1 [K12046]
- ACTC1 (103826575): actin, alpha cardiac muscle 1 [K12314]
- MYBPC1 (103819645): myosin-binding protein C, slow-type isoform X1 [K12557]
- SGCD (103817331): delta-sarcoglycan [K12563]
- SGCG (103827319): gamma-sarcoglycan [K12564]
- SGCB (103825150): beta-sarcoglycan [K12566]
- TTN (103814707): titin [K12567; EC 2.7.11.1]
- MYBPC3 (103826696): myosin-binding protein C, cardiac-type [K12568]
- LMNA (103823973): lamin [K12641]
- PKP2 (103819629): plakophilin 2 [K12642]
- MYL3 (103812673): myosin light chain 3 [K12749]
- MYL4 (103821661): myosin light chain 4 [K12750]
- MYL9 (103823660): myosin regulatory light polypeptide 9 [K12755]
- ELN (103820229): elastin [K14211]
- FHL1 (103824498): four and a half LIM domains protein 1 [K14365]
- FHL2 (103812375): four and a half LIM domains protein 2 [K14380]
- SDC2 (103816479): syndecan-2 [K16336]
- SDC3 (108963165): syndecan 3 [K16337]
- SDC4 (103818618): syndecan 4 [K16338]
- THBS1 (103826589): thrombospondin-1 [K16857]
- FBLN2 (103816928): LOW QUALITY PROTEIN: fibulin-2 [K17307]
- FBLN1 (103820441): fibulin-1 isoform X2 [K17307]
- OBSCN (103813046): obscurin-RhoGEF [K17531; EC 2.7.11.1]
- 103815434: LOW QUALITY PROTEIN: myosin-7-like [K17751]
- 103815441: LOW QUALITY PROTEIN: myosin-6-like [K17751]
- 103825210: LOW QUALITY PROTEIN: myosin-6-like [K17751]
- NEB (103814250): nebulin [K18267]
- SYNE1 (103820619): LOW QUALITY PROTEIN: nesprin-1 [K19326]
- SYNE2 (103826368): nesprin-2 [K19346]
- SUN2 (103813267): SUN domain-containing protein 2 [K19347]
- SUN1 (103817649): SUN domain-containing protein 1 isoform X1 [K19347]
- LBR (103819284): delta(14)-sterol reductase [K19532; EC 1.3.1.70]
- COL3A1 (103814554): collagen type III alpha [K19720]
- 115485174: collagen type III alpha [K19720]
- COL5A2 (103814553): collagen type V/XI/XXIV/XXVII, alpha [K19721]
- COL11A1 (103814854): collagen type V/XI/XXIV/XXVII, alpha [K19721]
- COL24A1 (103815153): collagen type V/XI/XXIV/XXVII, alpha [K19721]
- COL5A1 (103818958): collagen type V/XI/XXIV/XXVII, alpha [K19721]
- COL27A1 (103819048): collagen type V/XI/XXIV/XXVII, alpha [K19721]
- 108962489: collagen type V/XI/XXIV/XXVII, alpha [K19721]
- LDB3 (103814045): PDZ and LIM domain protein 5/6/7 [K19867]
- PDLIM7 (103817513): PDZ and LIM domain protein 5/6/7 [K19867]
- PDLIM5 (103826039): PDZ and LIM domain protein 5/6/7 [K19867]
- MYOT (103817273): myotilin isoform X1 [K19875]
- TCAP (103825314): telethonin [K19879]
- ACTN2 (103818570): alpha-actinin-2 [K21073]
- ANKRD1 (103813926): ankyrin repeat domain-containing protein 1 [K21433]
- ANKRD2 (103813889): ankyrin repeat domain-containing protein 2 [K21434]
- SYNE3 (103826445): nesprin-3 isoform X5 [K21761]
- MYPN (103821163): myopalladin [K22028]
- LMOD2 (103813479): LOW QUALITY PROTEIN: leiomodin-2 [K22030]
- LMOD3 (103817087): leiomodin-3 [K22030]
- LMOD1 (103822379): leiomodin-1 [K22030]
- SSPN (103819593): sarcospan [K22194]
- FBN2 (103823226): fibrillin 2/3 [K23342]
- FBN3 (103824537): fibrillin 2/3 [K23342]
- PDLIM1 (103813980): PDZ and LIM domain protein 1/2/3/4 [K23353]
- PDLIM4 (103817244): PDZ and LIM domain protein 1/2/3/4 [K23353]
- PDLIM3 (103825520): PDZ and LIM domain protein 1/2/3/4 [K23353]
- PDLIM2 (108964450): PDZ and LIM domain protein 1/2/3/4 [K23353]
- 115483872: PDZ and LIM domain protein 1/2/3/4 [K23353]
- FMNL2 (103814616): LOW QUALITY PROTEIN: formin-like protein 2 [K23957]
- FMNL1 (103821774): formin-like protein 1 [K23957]
- FMNL3 (103824615): formin-like protein 3 [K23957]
- 103826865: inverted formin-2 isoform X2 [K23958]
- SNTA1 (103818780): alpha-syntrophin [K24063]
- SNTB1 (103814333): beta-syntrophin [K24064]
- SNTB2 (108962110): beta-syntrophin [K24064]
- SYNPO2 (103821401): synaptopodin-2 [K24066]
- MYH7B (103818783): LOW QUALITY PROTEIN: myosin-7B [K24220]
- MYH15 (103820727): myosin-15 [K24220]
- 103823914: myosin heavy chain, skeletal muscle, adult-like [K24220]
- 103823918: LOW QUALITY PROTEIN: myosin-1B-like [K24220]
- 103823921: myosin heavy chain, skeletal muscle, adult isoform X3 [K24220]
- 103823928: myosin-3-like [K24220]
- FHL3 (115484629): four and a half LIM domains protein 3 [K24414]
- NRAP (103813819): nebulin-related-anchoring protein [K24421]
- MYBPH (103822449): myosin-binding protein H [K24494]
- MYOM1 (103815955): myomesin [K24495]
- MYOM2 (103820150): myomesin [K24495]
- MYOM3 (103823565): myomesin [K24495]
- 103813098: nebulette [K25865]
- NEBL (115483833): LOW QUALITY PROTEIN: LIM zinc-binding domain-containing Nebulette-like [K25865]
- MYOZ1 (103813990): myozenin-1 isoform X2 [K26050]
- MYOZ3 (103817310): myozenin-3 isoform X3 [K26050]
- MYOZ2 (103821402): myozenin-2 [K26050]
- DTNA (103827305): dystrobrevin alpha [K26998]
- SGCE (103812826): epsilon-sarcoglycan [K27061]
- SGCZ (103825324): zeta-sarcoglycan [K27062]
- XIRP1 (103812704): xin actin-binding repeat-containing protein [K27381]
- FLNC (103822494): filamin-C [K27393]
- TMEM43 (103817036): transmembrane protein 43 [K27488]

This pathway is Cytoskeleton in muscle cells - Serinus canaria (common canary).
KEGG pathway scan04820
Class: Cellular Processes > Cell motility
